L-homocysteine biosynthesis in Azonexus fungiphilus

Class: Amino-acid biosynthesis. Proteins placed by automatic annotation (unreviewed entries).

Sub-pathway: L-homocysteine from S-adenosyl-L-homocysteine
Step 1 of 1: adenosylhomocysteinase (EC 3.13.2.1). Genes: ahcY (DFR40_1637, A0A495WA75)
  S-adenosyl-L-homocysteine + H2O = L-homocysteine + adenosine [RHEA:21708]
